Pathway: Pentose phosphate pathway - Thermobaculum terrenum
KEGG pathway ttr00030
Organism: Thermobaculum terrenum (Prokaryotes > Bacteria > Chloroflexota > Thermobaculum)
Genes are placed on KEGG's reference pathway by orthology. The organism may not use every step.
Class: Metabolism > Carbohydrate metabolism

The pentose phosphate pathway is a process of glucose turnover that produces NADPH as reducing equivalents and pentoses as essential parts of nucleotides. There are two different phases in the pathway. One is irreversible oxidative phase in which glucose-6P is converted to ribulose-5P by oxidative decarboxylation, and NADPH is generated. The other is reversible non-oxidative phase in which phosphorylated sugars are interconverted to generate xylulose-5P, ribulose-5P, and ribose-5P. Phosphoribosyl pyrophosphate (PRPP) formed from ribose-5P is an activated compound used in the biosynthesis of histidine and purine/pyrimidine nucleotides. This pathway map also shows the Entner-Doudoroff pathway where 6-P-gluconate is dehydrated and then cleaved into pyruvate and glyceraldehyde-3P.

Pentose phosphate pathway, oxidative phase, glucose-6P => ribulose-5P (module M00006, complete in this genome):
1. beta-D-Glucose 6-phosphate => D-Glucono-1,5-lactone 6-phosphate. beta-D-Glucose 6-phosphate + NADP+ <=> D-Glucono-1,5-lactone 6-phosphate + NADPH + H+ (R02736, EC 1.1.1.363, 1.1.1.49). Catalysed by glucose-6-phosphate 1-dehydrogenase: Tter_0413. Alternatively: beta-D-Glucose 6-phosphate + NAD+ <=> D-Glucono-1,5-lactone 6-phosphate + NADH + H+ (R10907, EC 1.1.1.363). Catalysed by glucose-6-phosphate 1-dehydrogenase: Tter_0413.
2. D-Glucono-1,5-lactone 6-phosphate => 6-Phospho-D-gluconate. D-Glucono-1,5-lactone 6-phosphate + H2O <=> 6-Phospho-D-gluconate (R02035, EC 3.1.1.31). Catalysed by 6-phosphogluconolactonase: Tter_0412.
3. 6-Phospho-D-gluconate => D-Ribulose 5-phosphate. 6-Phospho-D-gluconate + NADP+ <=> D-Ribulose 5-phosphate + CO2 + NADPH + H+ (R01528, EC 1.1.1.44). Catalysed by 6-phosphogluconate dehydrogenase: Tter_0833. Alternatively: 6-Phospho-D-gluconate + NAD+ <=> D-Ribulose 5-phosphate + CO2 + NADH + H+ (R10221, EC 1.1.1.343). Catalysed by 6-phosphogluconate dehydrogenase: Tter_0833.

Pentose phosphate pathway (Pentose phosphate cycle) (module M00004, partly present):
1. beta-D-Glucose 6-phosphate => D-Glucono-1,5-lactone 6-phosphate. Reaction R02736 (Tter_0413), as in step 1 of module M00006. Alternatively: Reaction R10907 (Tter_0413), as in step 1 of module M00006.
2. D-Glucono-1,5-lactone 6-phosphate => 6-Phospho-D-gluconate. Reaction R02035 (Tter_0412), as in step 2 of module M00006.
3. 6-Phospho-D-gluconate => D-Ribulose 5-phosphate. Reaction R01528 (Tter_0833), as in step 3 of module M00006. Alternatively: Reaction R10221 (Tter_0833), as in step 3 of module M00006.
4. D-Ribulose 5-phosphate <=> D-Xylulose 5-phosphate (R01529, EC 5.1.3.1). Catalysed by ribulose-phosphate 3-epimerase: Tter_0287, Tter_2004.
5. From the product of step 3: D-Ribulose 5-phosphate <=> D-Ribose 5-phosphate. D-Ribose 5-phosphate <=> D-Ribulose 5-phosphate (R01056, EC 5.3.1.6). Catalysed by ribose 5-phosphate isomerase A: Tter_1457; ribose 5-phosphate isomerase B: Tter_2482.
6. D-Ribose 5-phosphate + D-Xylulose 5-phosphate <=> Sedoheptulose 7-phosphate + D-Glyceraldehyde 3-phosphate. Sedoheptulose 7-phosphate + D-Glyceraldehyde 3-phosphate <=> D-Ribose 5-phosphate + D-Xylulose 5-phosphate (R01641, EC 2.2.1.1). Catalysed by transketolase: Tter_0415, Tter_1527, Tter_1528.
7. Sedoheptulose 7-phosphate + D-Glyceraldehyde 3-phosphate <=> D-Erythrose 4-phosphate + D-Fructose 6-phosphate. Reaction R08575. No gene is listed for this step.
8. D-Erythrose 4-phosphate + D-Xylulose 5-phosphate <=> D-Fructose 6-phosphate + D-Glyceraldehyde 3-phosphate. D-Fructose 6-phosphate + D-Glyceraldehyde 3-phosphate <=> D-Erythrose 4-phosphate + D-Xylulose 5-phosphate (R01067, EC 2.2.1.1). Catalysed by transketolase: Tter_0415, Tter_1527, Tter_1528.
9. D-Fructose 6-phosphate <=> alpha-D-Glucose 6-phosphate. alpha-D-Glucose 6-phosphate <=> D-Fructose 6-phosphate (R13199, EC 5.3.1.9). Catalysed by glucose-6-phosphate isomerase, archaeal: Tter_2457.
10. alpha-D-Glucose 6-phosphate <=> beta-D-Glucose 6-phosphate (R02739, EC 5.3.1.9). Catalysed by glucose-6-phosphate isomerase, archaeal: Tter_2457.

Further reactions:
- D-Ribulose 5-phosphate + Formaldehyde <=> D-arabino-Hex-3-ulose 6-phosphate (R05338, EC 4.1.2.43). Catalysed by 3-hexulose-6-phosphate synthase: Tter_2273.
- D-Fructose 6-phosphate => D-Fructose 1,6-bisphosphate. ATP + D-Fructose 6-phosphate <=> ADP + D-Fructose 1,6-bisphosphate (R00756, EC 2.7.1.11). Catalysed by ATP-dependent phosphofructokinase / diphosphate-dependent phosphofructokinase: Tter_0679, Tter_1794.
- D-Fructose 1,6-bisphosphate <=> D-Glyceraldehyde 3-phosphate. D-Fructose 1,6-bisphosphate <=> Glycerone phosphate + D-Glyceraldehyde 3-phosphate (R01068, EC 4.1.2.13). Catalysed by fructose-bisphosphate aldolase, class I: Tter_2456.
- 2-Dehydro-3-deoxy-6-phospho-D-gluconate <=> D-Glyceraldehyde 3-phosphate + Pyruvate (R05605, EC 4.1.2.14). Catalysed by 2-dehydro-3-deoxyphosphogluconate aldolase / (4S)-4-hydroxy-2-oxoglutarate aldolase: Tter_2730.
- D-Ribose 5-phosphate <=> 5-Phospho-alpha-D-ribose 1-diphosphate. ATP + D-Ribose 5-phosphate <=> AMP + 5-Phospho-alpha-D-ribose 1-diphosphate (R01049, EC 2.7.6.1). Catalysed by ribose-phosphate pyrophosphokinase: Tter_0016.
- 2-Dehydro-3-deoxy-D-gluconate => 2-Dehydro-3-deoxy-6-phospho-D-gluconate. ATP + 2-Dehydro-3-deoxy-D-gluconate <=> ADP + 2-Dehydro-3-deoxy-6-phospho-D-gluconate (R01541, EC 2.7.1.45). Catalysed by 2-dehydro-3-deoxygluconokinase: Tter_2277.
- D-Fructose 6-phosphate <=> D-Fructose 1,6-bisphosphate. Diphosphate + D-Fructose 6-phosphate <=> Orthophosphate + D-Fructose 1,6-bisphosphate (R00764, EC 2.7.1.90). Catalysed by ATP-dependent phosphofructokinase / diphosphate-dependent phosphofructokinase: Tter_0679, Tter_1794.
- alpha-D-Glucose 6-phosphate <=> beta-D-Fructose 6-phosphate (R02740, EC 5.3.1.9). Catalysed by glucose-6-phosphate isomerase, archaeal: Tter_2457.
- D-Gluconic acid => 6-Phospho-D-gluconate. ATP + D-Gluconic acid <=> ADP + 6-Phospho-D-gluconate (R01737, EC 2.7.1.12). Catalysed by gluconokinase: Tter_0416.
- D-Glycerate => 2-Phospho-D-glycerate. D-Glycerate + ATP <=> 2-Phospho-D-glycerate + ADP (R08572, EC 2.7.1.165). Catalysed by glycerate 2-kinase: Tter_0099.
- D-Glucono-1,5-lactone => D-Gluconic acid. D-Glucono-1,5-lactone + H2O <=> D-Gluconic acid (R01519, EC 3.1.1.17). Catalysed by gluconolactonase: Tter_2396.
- D-Ribose <=> D-Ribose 5-phosphate. ATP + D-Ribose <=> ADP + D-Ribose 5-phosphate (R01051, EC 2.7.1.15). Catalysed by ribokinase: Tter_0140, Tter_0354.
- beta-D-Glucose <=> D-Glucono-1,5-lactone. beta-D-Glucose + NAD+ <=> D-Glucono-1,5-lactone + NADH + H+ (R01520, EC 1.1.1.47). Catalysed by glucose 1-dehydrogenase: Tter_0157, Tter_2361.
- beta-D-Glucose <=> D-Glucono-1,5-lactone. beta-D-Glucose + NADP+ <=> D-Glucono-1,5-lactone + NADPH + H+ (R01521, EC 1.1.1.47). Catalysed by glucose 1-dehydrogenase: Tter_0157, Tter_2361.
- Deoxyribose <=> 2-Deoxy-D-ribose 5-phosphate. 2-Deoxy-D-ribose 5-phosphate + ADP <=> Deoxyribose + ATP (R02750, EC 2.7.1.15). Catalysed by ribokinase: Tter_0140, Tter_0354.

Modules complete in this genome:
- PRPP biosynthesis, ribose-5P => PRPP (M00005)
- Pentose phosphate pathway, oxidative phase, glucose-6P => ribulose-5P (M00006)
